Organism: Caldicellulosiruptor changbaiensis. Proteins placed by automatic annotation (unreviewed entries).

Sub-pathway: XMP from IMP
Step 1 of 1: IMP dehydrogenase (EC 1.1.1.205). Genes: guaB (ELD05_07760, A0A3T0D632)
  IMP + NAD(+) + H2O = XMP + NADH + H(+) [RHEA:11708]

Pathway: XMP biosynthesis via de novo pathway (purine metabolism) in Caldicellulosiruptor changbaiensis.
